# RNA processing > pre-mRNA splicing > U2-type-intron-specific major spliceosome > U2 small nuclear ribonucleoprotein particle (snRNP) > protein factor (U2B)

Organism: Lotus japonicus
Source: MapMan bin assignment (PLAZA 5.0)

Genes assigned to this bin (1):
- LjContig00141g0023873

Identifier: 16.2.1.2.2
Parent bin: RNA processing > pre-mRNA splicing > U2-type-intron-specific major spliceosome > U2 small nuclear ribonucleoprotein particle (snRNP)
